Glycolysis in Zobellella denitrificans

Class: Carbohydrate degradation. Proteins placed by automatic annotation (unreviewed entries).

Sub-pathway: D-glyceraldehyde 3-phosphate and glycerone phosphate from D-glucose
Step 2 of 4: glucose-6-phosphate isomerase (EC 5.3.1.9). Genes: pgi (AN401_15825, A0A291HSV9)
  alpha-D-glucose 6-phosphate = beta-D-fructose 6-phosphate [RHEA:11816]
Step 3 of 4: 6-phosphofructokinase (EC 2.7.1.11). Genes: pfkA (AN401_09715, A0A231MXY1)
  beta-D-fructose 6-phosphate + ATP = beta-D-fructose 1,6-bisphosphate + ADP + H(+) [RHEA:16109]
Step 4 of 4: fructose-bisphosphate aldolase (EC 4.1.2.13). Genes: AN401_06360 (A0A231N430)
  beta-D-fructose 1,6-bisphosphate = D-glyceraldehyde 3-phosphate + dihydroxyacetone phosphate [RHEA:14729]

Sub-pathway: D-glyceraldehyde 3-phosphate from glycerone phosphate
Step 1 of 1: triose-phosphate isomerase (EC 5.3.1.1). Genes: AN401_08035 (A0A291HNU7), tpiA (AN401_09710, A0A291HPL8)
  D-glyceraldehyde 3-phosphate = dihydroxyacetone phosphate [RHEA:18585]

Sub-pathway: pyruvate from D-glyceraldehyde 3-phosphate
Step 2 of 5: phosphoglycerate kinase (EC 2.7.2.3). Genes: pgk (AN401_06355, A0A291HN48)
  (2R)-3-phosphoglycerate + ATP = (2R)-3-phospho-glyceroyl phosphate + ADP [RHEA:14801]
Step 3 of 5: phosphoglycerate mutase (2,3-diphosphoglycerate-dependent) (EC 5.4.2.11); phosphoglycerate mutase (2,3-diphosphoglycerate-independent) (EC 5.4.2.12). Genes: gpmI (AN401_18255, A0A231MU38)
  (2R)-2-phosphoglycerate = (2R)-3-phosphoglycerate [RHEA:15901]
Step 4 of 5: phosphopyruvate hydratase (EC 4.2.1.11). Genes: eno (AN401_15705, A0A231MWW0)
  (2R)-2-phosphoglycerate = phosphoenolpyruvate + H2O [RHEA:10164]
Step 5 of 5: pyruvate kinase (EC 2.7.1.40). Genes: AN401_10145 (A0A231N4S7)
  pyruvate + ATP = phosphoenolpyruvate + ADP + H(+) [RHEA:18157]
